Organism: Quercus lobata
Source: MapMan bin assignment (PLAZA 5.0)

Genes assigned to this bin (3):
- LOC115971400 (probable protein disulfide-isomerase A6)
- PDIL5-1 (PDI-like 5-1)
- QL03p018289

MapMan bin: Protein modification > cysteine disulfide formation > endoplasmic reticulum > protein disulfide isomerase (PDI-A)
Identifier: 18.12.1.5
Parent bin: Protein modification > cysteine disulfide formation > endoplasmic reticulum
